A KEGG organism pathway
Organism: Salipiger profundus (Prokaryotes > Bacteria > Alphaproteobacteria > Salipiger)
Projected from a reference pathway through KEGG orthologs, so not all of it need apply to this organism.

[Reaction sequence 1]
Step 1: Pantothenate => D-4'-Phosphopantothenate. ATP + Pantothenate <=> ADP + D-4'-Phosphopantothenate (R03018, EC 2.7.1.33). Catalysed by type III pantothenate kinase: Ga0080559_TMP4766.
Step 2: D-4'-Phosphopantothenate => (R)-4'-Phosphopantothenoyl-L-cysteine. CTP + D-4'-Phosphopantothenate + L-Cysteine <=> CMP + Diphosphate + (R)-4'-Phosphopantothenoyl-L-cysteine (R04231, EC 6.3.2.5). Catalysed by phosphopantothenoylcysteine decarboxylase / phosphopantothenate---cysteine ligase: Ga0080559_TMP2467.
Step 3: (R)-4'-Phosphopantothenoyl-L-cysteine => Pantetheine 4'-phosphate. (R)-4'-Phosphopantothenoyl-L-cysteine <=> Pantetheine 4'-phosphate + CO2 (R03269, EC 4.1.1.36). Catalysed by phosphopantothenoylcysteine decarboxylase / phosphopantothenate---cysteine ligase: Ga0080559_TMP2467.
Step 4: Pantetheine 4'-phosphate <=> Dephospho-CoA. ATP + Pantetheine 4'-phosphate <=> Diphosphate + Dephospho-CoA (R03035, EC 2.7.7.3). Catalysed by pantetheine-phosphate adenylyltransferase: Ga0080559_TMP3768.
Step 5: Dephospho-CoA => CoA. ATP + Dephospho-CoA <=> ADP + CoA (R00130, EC 2.7.1.24). Catalysed by dephospho-CoA kinase: Ga0080559_TMP1894.

[Reaction sequence 2]
Step 1: Uracil <=> 5,6-Dihydrouracil. 5,6-Dihydrouracil + NAD+ <=> Uracil + NADH + H+ (R00977, EC 1.3.1.1). Catalysed by dihydropyrimidine dehydrogenase (NAD+) subunit PreT: Ga0080559_TMP2364; dihydropyrimidine dehydrogenase (NAD+) subunit PreA: Ga0080559_TMP2365.
Step 2: 5,6-Dihydrouracil => 3-Ureidopropionate. 5,6-Dihydrouracil + H2O <=> 3-Ureidopropionate (R02269, EC 3.5.2.2). Catalysed by dihydropyrimidinase: Ga0080559_TMP2369.
Step 3: 3-Ureidopropionate => beta-Alanine. 3-Ureidopropionate + H2O <=> beta-Alanine + CO2 + Ammonia (R00905, EC 3.5.1.6). Catalysed by beta-ureidopropionase / N-carbamoyl-L-amino-acid hydrolase: Ga0080559_TMP1208, Ga0080559_TMP2368, Ga0080559_TMP3579.
Step 4: New starting compound: Thymine => (R)-5,6-Dihydrothymine. (R)-5,6-Dihydrothymine + NAD+ <=> Thymine + NADH + H+ (R11026, EC 1.3.1.1). Catalysed by dihydropyrimidine dehydrogenase (NAD+) subunit PreT: Ga0080559_TMP2364; dihydropyrimidine dehydrogenase (NAD+) subunit PreA: Ga0080559_TMP2365.
Step 5: (R)-5,6-Dihydrothymine => (R)-3-Ureidoisobutyrate. (R)-5,6-Dihydrothymine + H2O <=> (R)-3-Ureidoisobutyrate (R03055, EC 3.5.2.2). Catalysed by dihydropyrimidinase: Ga0080559_TMP2369.
Step 6: (R)-3-Ureidoisobutyrate => (R)-3-Amino-2-methylpropanoate. (R)-3-Ureidoisobutyrate + H2O <=> (R)-3-Amino-2-methylpropanoate + CO2 + Ammonia (R04666, EC 3.5.1.6). Catalysed by beta-ureidopropionase / N-carbamoyl-L-amino-acid hydrolase: Ga0080559_TMP1208, Ga0080559_TMP2368, Ga0080559_TMP3579.

[Reaction sequence 3 (genes listed for only part of it)]
Step 1: L-Valine <=> 3-Methyl-2-oxobutanoic acid. L-Valine + 2-Oxoglutarate <=> 3-Methyl-2-oxobutanoic acid + L-Glutamate (R01214, EC 2.6.1.42). Catalysed by branched-chain amino acid aminotransferase: Ga0080559_TMP1166, Ga0080559_TMP1410, Ga0080559_TMP1913, Ga0080559_TMP4633.
Step 2: 3-Methyl-2-oxobutanoic acid => 2-Dehydropantoate. 5,10-Methylenetetrahydrofolate + 3-Methyl-2-oxobutanoic acid + H2O <=> Tetrahydrofolate + 2-Dehydropantoate (R01226, EC 2.1.2.11). Catalysed by 3-methyl-2-oxobutanoate hydroxymethyltransferase: Ga0080559_TMP1299.
Step 3: 2-Dehydropantoate <=> (R)-Pantoate. (R)-Pantoate + NADP+ <=> 2-Dehydropantoate + NADPH + H+ (R02472, EC 1.1.1.169). Catalysed by 2-dehydropantoate 2-reductase: Ga0080559_TMP1963.
Step 4: New starting compound: L-Aspartate => beta-Alanine. Reaction R00489. No gene is listed for this step.
Step 5: (R)-Pantoate + beta-Alanine => Pantothenate. ATP + (R)-Pantoate + beta-Alanine <=> AMP + Diphosphate + Pantothenate (R02473, EC 6.3.2.1). Catalysed by pantoate--beta-alanine ligase: Ga0080559_TMP1298.

[Further reactions]
* 3-Aminopropanal => beta-Alanine. 3-Aminopropanal + NAD+ + H2O <=> beta-Alanine + NADH + H+ (R00904, EC 1.2.1.3). Catalysed by aldehyde dehydrogenase (NAD+): Ga0080559_TMP1249, Ga0080559_TMP1503, Ga0080559_TMP3177, Ga0080559_TMP3323, Ga0080559_TMP3968, Ga0080559_TMP4188.
* Pantetheine 4'-phosphate <=> Dephospho-CoA. Dephospho-CoA + H2O <=> Pantetheine 4'-phosphate + AMP (R03036, EC 3.6.1.9). Catalysed by nucleoside triphosphate diphosphatase: Ga0080559_TMP4313.
* CoA + Apo-[acyl-carrier protein] => Acyl-carrier protein + Adenosine 3',5'-bisphosphate. CoA + Apo-[acyl-carrier protein] <=> Adenosine 3',5'-bisphosphate + Acyl-carrier protein (R01625, EC 2.7.8.7). Catalysed by holo-[acyl-carrier protein] synthase: Ga0080559_TMP1482.
* Pyruvate => (S)-2-Acetolactate. (S)-2-Acetolactate + CO2 <=> 2 Pyruvate (R00226, EC 2.2.1.6). Catalysed by acetolactate synthase I/II/III large subunit: Ga0080559_TMP1226, Ga0080559_TMP317, Ga0080559_TMP3431, Ga0080559_TMP755, Ga0080559_TMP845; acetolactate synthase I/III small subunit: Ga0080559_TMP3430.
* (S)-2-Acetolactate => (R)-2,3-Dihydroxy-3-methylbutanoate. (R)-2,3-Dihydroxy-3-methylbutanoate + NADP+ <=> (S)-2-Acetolactate + NADPH + H+ (R04439, EC 1.1.1.86). Catalysed by ketol-acid reductoisomerase: Ga0080559_TMP2969.
* (R)-2,3-Dihydroxy-3-methylbutanoate => 3-Methyl-2-oxobutanoic acid. (R)-2,3-Dihydroxy-3-methylbutanoate <=> 3-Methyl-2-oxobutanoic acid + H2O (R04441, EC 4.2.1.9). Catalysed by dihydroxy-acid dehydratase: Ga0080559_TMP1543.
* Pantetheine => Pantetheine 4'-phosphate. ATP + Pantetheine <=> ADP + Pantetheine 4'-phosphate (R02971, EC 2.7.1.33). Catalysed by type III pantothenate kinase: Ga0080559_TMP4766.
* N-((R)-Pantothenoyl)-L-cysteine => (R)-4'-Phosphopantothenoyl-L-cysteine. ATP + N-((R)-Pantothenoyl)-L-cysteine <=> ADP + (R)-4'-Phosphopantothenoyl-L-cysteine (R04391, EC 2.7.1.33). Catalysed by type III pantothenate kinase: Ga0080559_TMP4766.

This pathway is Pantothenate and CoA biosynthesis - Salipiger profundus.
KEGG pathway tpro00770
Class: Metabolism > Metabolism of cofactors and vitamins

[Modules complete in this genome]
* Valine/isoleucine biosynthesis, pyruvate => valine / 2-oxobutanoate => isoleucine (M00019)
* Pyrimidine degradation, uracil => beta-alanine, thymine => 3-aminoisobutanoate (M00046)
* Coenzyme A biosynthesis, pantothenate => CoA (M00120)
